NADPH repair (eukaryotes) in Microchloropsis gaditana
Subsystem of 16bestgem Nannochloropsis gaditana, a genome-scale metabolic model of Microchloropsis gaditana. It holds 4 reactions and 4 genes.

- NADPH + H2O => (R)-NADPHX in the cytosol. RXN-20456, no gene assigned.
- (R)-NADPHX => (S)-NADPHX in the cytosol. (6R)-6beta-hydroxy-1,4,5,6-tetrahydronicotinamide-adenine-dinucleotide-phosphate 6-epimerase, encoded by (Naga_100017g12) or (Naga_100044g35) or (Naga_100049g28).
- ATP + (S)-NADPHX => NADPH + ADP + phosphate + H+ in the cytosol. (6S)-6beta-hydroxy-1,4,5,6-tetrahydronicotinamide-adenine-dinucleotide-phosphate hydro-lyase (ATP-hydrolysing; NADPH-forming), encoded by Naga_100045g11.
- NADPH + H2O => (S)-NADPHX in the cytosol. RXN-20457, no gene assigned.